Organism: Algoriphagus alkaliphilus. Proteins placed by automatic annotation (unreviewed entries).

Sub-pathway: L-homocysteine from O-succinyl-L-homoserine
Step 1 of 1. Genes: metZ (SAMN03080617_02172, A0A1G5Y361)
  O-succinyl-L-homoserine + hydrogen sulfide = L-homocysteine + succinate [RHEA:27826]

Sub-pathway: L-homoserine from L-aspartate
Step 1 of 3: aspartate kinase (EC 2.7.2.4). Genes: SAMN03080617_01182 (A0A1G5WQB5), SAMN03080617_01901 (A0A1G5XP58)
  L-aspartate + ATP = 4-phospho-L-aspartate + ADP [RHEA:23776]
Step 1 of 3: aspartate kinase (EC 2.7.2.4); homoserine dehydrogenase (EC 1.1.1.3). Genes: SAMN03080617_01886 (A0A1G5XQ71)
  L-aspartate + ATP = 4-phospho-L-aspartate + ADP [RHEA:23776]
  L-homoserine + NAD(+) = L-aspartate 4-semialdehyde + NADH + H(+) [RHEA:15757]
  L-homoserine + NADP(+) = L-aspartate 4-semialdehyde + NADPH + H(+) [RHEA:15761]
Step 2 of 3: aspartate-semialdehyde dehydrogenase (EC 1.2.1.11). Genes: asd (SAMN03080617_02393, A0A1G5YAX0)
  L-aspartate 4-semialdehyde + phosphate + NADP(+) = 4-phospho-L-aspartate + NADPH + H(+) [RHEA:24284]

Sub-pathway: L-methionine from L-homocysteine (MetH route)
Step 1 of 1: methionine synthase (EC 2.1.1.13). Genes: SAMN03080617_03429 (A0A1G5Z915)
  (6S)-5-methyl-5,6,7,8-tetrahydrofolate + L-homocysteine = (6S)-5,6,7,8-tetrahydrofolate + L-methionine [RHEA:11172]

Sub-pathway: O-acetyl-L-homoserine from L-homoserine
Step 1 of 1: homoserine O-acetyltransferase (EC 2.3.1.31). Genes: metXA (SAMN03080617_02049, A0A1G5XY44)
  L-homoserine + acetyl-CoA = O-acetyl-L-homoserine + CoA [RHEA:13701]

Pathway: L-methionine biosynthesis via de novo pathway (amino-acid biosynthesis) in Algoriphagus alkaliphilus.
